Organism: Mus musculus (translated from human by orthology)
Evidence: text mining, prediction, high-throughput screens or automatic expansion of pathway diagrams; not curated as such by hand

Text-mined or predicted regulation:
1. Transcription factors without a cited paper, each regulates transcription of [this gene product]: Cebpa, E2f4, Ets1, Hnf4a, Stat1, Tfap2c [PAZAR, DoRothEA confidence D]; Deaf1, Nfkb2, Zhx2 [ReMap, DoRothEA confidence D]

Target: Znf518a
Identifier: B2RRF6
Protein name: Zinc finger protein 518A